676785230 targets
Sisymbrium irio, PlantRegMap

Method: promoter scan with the factor's binding motif, no further support

Genes with the motif in their promoter (684):
676695488 676696016 676696112 676696658 676697696 676698000 676698022 676698050 676698140 676698356 676698446 676698468 676698560 676698832 676699298 676699510 676699598 676699930 676699948 676700110 676700114 676700174 676700558 676700842 676700962
676701020 676701298 676701332 676701494 676701666 676701752 676701976 676702048 676702362 676702394 676702788 676702852 676702962 676703174 676703296 676703398 676703430 676703632 676703774 676703800 676703810 676704214 676704422 676704490 676704500
676704688 676704854 676705004 676705092 676705212 676705324 676705348 676705556 676705588 676705726 676705766 676705844 676705868 676706174 676706370 676706546 676706722 676706726 676706912 676706984 676707062 676707150 676707160 676707172 676707486
676707580 676707730 676707742 676707762 676708152 676708154 676708408 676708806 676708946 676709154 676709252 676709520 676709718 676709798 676709820 676709864 676709968 676709970 676710136 676710186 676710836 676710844 676711186 676711208 676711250
676711254 676711312 676711418 676711428 676711430 676711438 676711664 676711746 676711748 676711780 676711816 676711896 676712164 676712206 676712266 676712376 676712378 676712394 676712432 676712524 676712526 676712788 676713286 676713530 676713614
676713616 676713738 676713740 676713788 676714200 676714476 676714498 676714658 676714838 676714840 676714860 676714966 676714970 676715104 676715128 676715206 676715254 676715434 676715438 676715444 676715544 676715986 676716114 676716142 676716352
676716396 676716398 676716476 676716482 676716750 676716954 676717010 676717304 676717356 676717394 676717404 676717520 676717600 676717692 676717712 676717730 676717820 676718092 676718224 676718518 676718578 676718610 676718660 676718682 676718838
676719300 676719894 676719962 676720030 676720130 676720216 676720306 676720308 676720354 676720358 676720378 676720600 676720630 676721374 676721510 676721826 676721852 676721862 676721982 676721984 676722352 676722678 676722904 676723478 676723504
676723628 676723650 676723676 676723778 676724054 676724200 676724202 676724310 676724984 676725042 676725114 676725178 676725184 676725192 676725340 676725358 676725404 676725512 676725530 676725680 676725684 676725896 676726042 676726098 676726124
676726126 676726374 676726616 676726660 676726666 676726682 676726988 676727020 676727156 676727158 676727268 676727270 676727298 676727340 676728024 676728250 676728252 676728254 676728338 676728776 676728890 676729026 676729548 676729600 676729768
676729902 676729924 676729928 676729932 676730048 676730188 676730358 676730818 676730990 676731264 676731436 676731800 676731820 676732510 676732710 676732908 676733032 676733082 676733116 676733360 676733408 676733448 676733828 676733986 676733988
676734152 676734528 676734566 676734716 676734822 676734834 676734858 676735216 676735824 676736166 676736360 676736442 676736610 676736784 676737032 676737062 676737544 676737580 676737972 676737974 676738138 676738220 676738246 676738278 676738458
676738686 676738688 676739126 676739276 676739420 676739498 676739500 676739582 676739632 676739808 676739832 676739976 676740072 676740074 676740308 676740350 676740608 676740722 676740764 676741254 676741538 676741546 676741652 676741972 676742426
676742460 676742612 676742676 676742776 676742804 676742896 676743078 676743256 676743258 676743518 676743794 676743942 676744024 676744040 676744062 676744066 676744092 676744208 676744336 676744486 676744550 676744802 676744888 676745082 676745194
676745406 676745448 676745460 676745664 676745708 676745738 676745760 676746596 676746618 676746778 676746908 676746988 676747030 676747138 676747140 676747180 676747240 676747300 676747476 676747652 676747820 676747922 676747924 676747926 676748536
676748576 676748630 676748834 676748836 676748856 676749144 676749316 676749346 676749354 676749908 676750156 676750558 676750732 676750828 676750950 676751150 676751464 676751478 676751620 676751622 676751642 676751644 676752328 676752416 676752664
676752666 676752878 676753224 676753330 676753386 676753418 676753546 676753908 676754314 676754478 676754510 676754744 676755026 676755080 676755170 676756000 676756094 676756140 676756156 676756390 676756590 676756916 676757054 676757064 676757344
676757366 676757368 676757666 676757674 676757954 676758090 676758246 676758674 676758760 676758788 676758790 676758966 676759264 676759332 676759810 676759824 676760126 676760158 676760208 676760478 676760614 676760766 676761108 676761262 676761268
676761282 676761338 676761698 676761730 676763230 676763472 676763580 676763600 676763634 676763636 676763644 676763654 676763700 676763994 676764030 676764032 676764116 676764244 676764252 676764490 676764804 676764806 676764862 676765152 676765154
676765298 676765360 676765362 676765426 676765570 676765574 676765652 676765790 676765842 676765900 676765914 676765916 676766078 676766084 676766418 676766464 676766516 676766596 676766826 676767128 676767168 676767262 676767694 676768066 676768122
676768402 676768594 676769024 676769180 676769328 676769340 676769756 676769758 676769764 676770020 676770240 676770580 676770630 676771270 676771834 676771844 676771982 676771986 676772276 676772558 676772604 676772728 676772868 676772976 676773300
676773390 676773404 676773558 676773560 676773786 676773800 676773802 676773918 676774108 676774240 676774352 676774552 676774622 676774760 676774776 676774784 676774926 676775196 676775238 676775288 676775402 676775422 676775674 676775704 676775888
676775928 676776174 676776216 676776396 676776420 676776424 676776776 676776868 676777142 676777514 676777624 676777684 676777694 676777814 676777868 676777904 676778096 676778154 676778200 676778308 676778478 676778480 676778548 676778828 676778846
676779426 676779522 676779560 676779670 676780190 676780194 676780500 676780812 676781138 676781188 676781230 676781236 676781510 676781636 676781838 676782064 676782418 676782466 676782648 676782682 676782908 676783218 676783312 676783380 676783436
676783586 676783654 676783672 676783684 676783692 676783716 676784158 676784170 676784412 676784682 676784684 676784884 676785244 676785246 676785278 676786384 676786598 676786898 676786900 676786940 676787260 676787540 676787556 676787706 676787710
676787802 676787810 676787924 676787950 676787998 676788142 676788168 676788278 676788386 676788466 676788944 676789004 676789040 676789062 676789230 676789536 676789740 676789808 676789858 676790152 676790224 676790288 676790698 676790826 676790936
676791034 676791036 676791156 676791236 676791302 676791364 676791640 676791700 676791750 676792088 676792210 676792282 676792406 676792710 676792736 676792744 676792784 676793028 676793040 676793042 676793122 676793314 676793428 676793512 676793602
676793604 676793622 676793734 676793752 676794518 676794528 676794760 676794814 676794904
